# Chloroalkane and chloroalkene degradation - Pollutimonas sp. M17
KEGG pathway poll00625
Organism: Pollutimonas sp. M17 (Prokaryotes > Bacteria > Betaproteobacteria > Pollutimonas)
The steps and any description are KEGG's general ones. This genome's genes are matched to them by orthology.
Class: Metabolism > Xenobiotics biodegradation and metabolism

Reactions:
  Chloroacetaldehyde => Chloroacetic acid. Chloroacetaldehyde + NAD+ + H2O <=> Chloroacetic acid + NADH + H+ (R05286, EC 1.2.1.3). Catalysed by aldehyde dehydrogenase (NAD+): OEG81_00810, OEG81_03230, OEG81_13710.
  Chloroacetic acid => Glycolate. Chloroacetic acid + H2O <=> Glycolate + Hydrochloric acid (R05287, EC 3.8.1.2). Catalysed by 2-haloacid dehalogenase: OEG81_07265, OEG81_14490.
  trans-3-Chloro-2-propene-1-ol => trans-3-Chloroallyl aldehyde. trans-3-Chloro-2-propene-1-ol + NAD+ <=> trans-3-Chloroallyl aldehyde + NADH + H+ (R05233, EC 1.1.1.1). Catalysed by S-(hydroxymethyl)glutathione dehydrogenase / alcohol dehydrogenase: OEG81_17375.
  trans-3-Chloroallyl aldehyde => trans-3-Chloroacrylic acid. trans-3-Chloroallyl aldehyde + H2O <=> trans-3-Chloroacrylic acid + 2 H+ (R05237, EC 1.2.1.3). Catalysed by aldehyde dehydrogenase (NAD+): OEG81_00810, OEG81_03230, OEG81_13710.
  cis-3-Chloro-2-propene-1-ol => cis-3-Chloroallyl aldehyde. cis-3-Chloro-2-propene-1-ol + NAD+ <=> cis-3-Chloroallyl aldehyde + NADH + H+ (R05234, EC 1.1.1.1). Catalysed by S-(hydroxymethyl)glutathione dehydrogenase / alcohol dehydrogenase: OEG81_17375.
  cis-3-Chloroallyl aldehyde => cis-3-Chloroacrylic acid. cis-3-Chloroallyl aldehyde + H2O <=> cis-3-Chloroacrylic acid + 2 H+ (R05238, EC 1.2.1.3). Catalysed by aldehyde dehydrogenase (NAD+): OEG81_00810, OEG81_03230, OEG81_13710.
